Nuclear Envelope Breakdown

Organism: Drosophila melanogaster
Source: Reactome R-DME-2980766; GO: mitotic nuclear membrane disassembly (GO:0007077)

Inferred computationally, by protein orthology, from the curated human pathway; names of forms and residue numbers follow that pathway's proteins.

Evidence (PubMed): 19234477

Parent pathway: Mitotic Prophase
Sub-pathways:
- Nuclear Pore Complex (NPC) Disassembly
- Depolymerization of the Nuclear Lamina

Participating genes (sub-pathways included) (38): Aladin, CG18787, Cdk1, Cnep1r2, CycB, Dd, Gp210, Lam, LamC, Lpin, Mgtor, Ndc1, Nup107, Nup133, Nup153, Nup154, Nup160, Nup188, Nup205, Nup214, Nup35, Nup358, Nup37, Nup43, Nup44A, Nup50, Nup54, Nup58, Nup62, Nup75, Nup93-2, Nup98-96, Pkc53E, Rae1, Sec13, inaC, mbo, yuri